MapMan bin: Protein translocation > chloroplast > thylakoid membrane Tat translocation system > component cpTatC
Species: Aquilegia oxysepala
Database: MapMan bin assignment (PLAZA 5.0)
Identifier: 23.1.6.1
Parent bin: Protein translocation > chloroplast > thylakoid membrane Tat translocation system

Genes assigned to this bin (1):
- Aqoxy5G03876
